Molybdopterin biosynthesis in Nesterenkonia salmonea

Class: Cofactor biosynthesis. Proteins placed by automatic annotation (unreviewed entries).

Member: molybdopterin molybdotransferase (EC 2.10.1.1). Genes: FEF26_05830 (A0A5R9BBX8), FEF26_04620 (A0A5R9BEB9)
  adenylyl-molybdopterin + molybdate = Mo-molybdopterin + AMP + H(+) [RHEA:35047]
Member: GTP 3',8-cyclase (EC 4.1.99.22). Genes: moaA (FEF26_05835, A0A5R9BC15)
  GTP + AH2 + S-adenosyl-L-methionine = (8S)-3',8-cyclo-7,8-dihydroguanosine 5'-triphosphate + 5'-deoxyadenosine + L-methionine + A + H(+) [RHEA:49576]
Member: cyclic pyranopterin monophosphate synthase (EC 4.6.1.17). Genes: moaC (FEF26_05825, A0A5R9BBX0)
  (8S)-3',8-cyclo-7,8-dihydroguanosine 5'-triphosphate = cyclic pyranopterin phosphate + diphosphate [RHEA:49580]
